Gluconeogenesis in Hoylesella saccharolytica F0055

Class: Carbohydrate biosynthesis. Proteins placed by automatic annotation (unreviewed entries).

Member: glucose-6-phosphate isomerase (EC 5.3.1.9). Genes: pgi (HMPREF9151_00808, L1NFW4)
  alpha-D-glucose 6-phosphate = beta-D-fructose 6-phosphate [RHEA:11816]
Member: triose-phosphate isomerase (EC 5.3.1.1). Genes: tpiA (HMPREF9151_00596, L1NHC3)
  D-glyceraldehyde 3-phosphate = dihydroxyacetone phosphate [RHEA:18585]
Member: phosphoenolpyruvate carboxykinase (ATP) (EC 4.1.1.49). Genes: pckA (HMPREF9151_01974, L1N4Z9)
  oxaloacetate + ATP = phosphoenolpyruvate + ADP + CO2 [RHEA:18617]
